Organism: Eragrostis curvula
Source: MapMan bin assignment (PLAZA 5.0)

Genes assigned to this bin (4):
EJB05_04163, EJB05_04176, EJB05_14908, EJB05_50376

MapMan bin: Protein translocation > peroxisome > importomer translocation system > cargo-receptor docking complex > component Pex13
Identifier: 23.4.1.2.1
Parent bin: Protein translocation > peroxisome > importomer translocation system > cargo-receptor docking complex
